Fatty acid beta-oxidation in Roseovarius litoreus

Class: Lipid metabolism. Proteins placed by automatic annotation (unreviewed entries).

Member: 3-hydroxyacyl-CoA dehydrogenase (EC 1.1.1.35). Genes: SAMN05443432_10421 (A0A1M7F2W3), SAMN05443432_104335 (A0A1M7FVH5)
  a (3S)-3-hydroxyacyl-CoA + NAD(+) = a 3-oxoacyl-CoA + NADH + H(+) [RHEA:22432]
